Glycolysis in Corethrella appendiculata

Class: Carbohydrate degradation. Proteins placed by automatic annotation (unreviewed entries).

Sub-pathway: D-glyceraldehyde 3-phosphate and glycerone phosphate from D-glucose
Step 1 of 4: hexokinase (EC 2.7.1.1); glucokinase (EC 2.7.1.2); mannokinase (EC 2.7.1.7). Genes: U5EI93
  D-glucose + ATP = D-glucose 6-phosphate + ADP + H(+) [RHEA:17825]
  a D-hexose + ATP = a D-hexose 6-phosphate + ADP + H(+) [RHEA:22740]
  D-fructose + ATP = D-fructose 6-phosphate + ADP + H(+) [RHEA:16125]
  D-mannose + ATP = D-mannose 6-phosphate + ADP + H(+) [RHEA:11028]
Step 2 of 4: glucose-6-phosphate isomerase (EC 5.3.1.9). Genes: pgi (U5EZ21)
  alpha-D-glucose 6-phosphate = beta-D-fructose 6-phosphate [RHEA:11816]
Step 3 of 4: 6-phosphofructokinase (EC 2.7.1.11). Genes: U5EUA4
  beta-D-fructose 6-phosphate + ATP = beta-D-fructose 1,6-bisphosphate + ADP + H(+) [RHEA:16109]
Step 4 of 4: fructose-bisphosphate aldolase (EC 4.1.2.13). Genes: U5EXS9
  beta-D-fructose 1,6-bisphosphate = D-glyceraldehyde 3-phosphate + dihydroxyacetone phosphate [RHEA:14729]

Sub-pathway: D-glyceraldehyde 3-phosphate from glycerone phosphate
Step 1 of 1: triose-phosphate isomerase (EC 5.3.1.1). Genes: U5EUW5
  D-glyceraldehyde 3-phosphate = dihydroxyacetone phosphate [RHEA:18585]

Sub-pathway: pyruvate from D-glyceraldehyde 3-phosphate
Step 1 of 5: glyceraldehyde-3-phosphate dehydrogenase (phosphorylating) (EC 1.2.1.12); glyceraldehyde-3-phosphate dehydrogenase (NAD(P)(+)) (phosphorylating) (EC 1.2.1.59). Genes: U5EWU0
  D-glyceraldehyde 3-phosphate + phosphate + NAD(+) = (2R)-3-phospho-glyceroyl phosphate + NADH + H(+) [RHEA:10300]
Step 2 of 5: phosphoglycerate kinase (EC 2.7.2.3). Genes: U5ELT8
  (2R)-3-phosphoglycerate + ATP = (2R)-3-phospho-glyceroyl phosphate + ADP [RHEA:14801]
Step 5 of 5: pyruvate kinase (EC 2.7.1.40). Genes: U5ESC2
  pyruvate + ATP = phosphoenolpyruvate + ADP + H(+) [RHEA:18157]

Not placed at a step:
Other members. Genes: U5EVU9
